L-threonine degradation via oxydo-reductase pathway in Veronia pacifica

Class: Amino-acid degradation. Proteins placed by automatic annotation (unreviewed entries).

Sub-pathway: glycine from L-threonine
Step 1 of 2: L-threonine 3-dehydrogenase (EC 1.1.1.103). Genes: tdh (A8L45_13120, A0A1C3EGP5)
  L-threonine + NAD(+) = (2S)-2-amino-3-oxobutanoate + NADH + H(+) [RHEA:13161]
Step 2 of 2: glycine C-acetyltransferase (EC 2.3.1.29). Genes: kbl (A8L45_13125, A0A1C3EGL7)
  glycine + acetyl-CoA = (2S)-2-amino-3-oxobutanoate + CoA [RHEA:20736]
